Organism: Mycolicibacterium madagascariense. Proteins placed by automatic annotation (unreviewed entries).

Other members. Genes: MMAD_04340 (A0A7I7X8H0), MMAD_24230 (A0A7I7XG11), MMAD_24240 (A0A7I7XG15)

Pathway: mycobactin biosynthesis (siderophore biosynthesis) in Mycolicibacterium madagascariense.
